Peptide metabolism in Alcaligenes faecalis subsp faecalis NBRC 13111
Subsystem of AGORA2 Alcaligenes faecalis subsp faecalis NBRC 13111, a genome-scale metabolic model of Alcaligenes faecalis subsp faecalis NBRC 13111, version 2.01. It holds 18 reactions and 4 genes.

1. Hydrolysis of L-alanyl-L-aspartate, EC 3.4.11.23
   L-alanyl-L-aspartate + H2O <=> L-alanine + L-aspartate  (cytosol)
   Genes: (g.239717.CDS.503 or g.239717.CDS.1946) or g.239717.CDS.1862 or g.239717.CDS.213

2. Hydrolysis of L-alanyl-L-glutamine, EC 3.4.11.23
   L-alanyl-L-glutamine + H2O <=> L-alanine + L-glutamine  (cytosol)
   Genes: (g.239717.CDS.1946 or g.239717.CDS.503) or g.239717.CDS.1862 or g.239717.CDS.213

3. Hydrolysis of L-alanyl-L-glutamate, EC 3.4.11.23
   L-alanyl-L-glutamate + H2O <=> L-alanine + L-glutamate  (cytosol)
   Genes: (g.239717.CDS.1946 or g.239717.CDS.503) or g.239717.CDS.1862 or g.239717.CDS.213

4. Hydrolysis of L-alanylglycine, EC 3.4.11.23
   L-alanylglycine + H2O <=> L-alanine + Glycine  (cytosol)
   Genes: (g.239717.CDS.503 or g.239717.CDS.1946) or g.239717.CDS.1862 or g.239717.CDS.213

5. Hydrolysis of L-alanyl-L-histidine, EC 3.4.11.23
   L-alanyl-L-histidine + H2O <=> L-alanine + L-histidine  (cytosol)
   Genes: (g.239717.CDS.503 or g.239717.CDS.1946) or g.239717.CDS.1862 or g.239717.CDS.213

6. Hydrolysis of L-alanyl-L-leucine, EC 3.4.11.23
   L-alanyl-L-leucine + H2O <=> L-alanine + L-leucine  (cytosol)
   Genes: (g.239717.CDS.1946 or g.239717.CDS.503) or g.239717.CDS.1862 or g.239717.CDS.213

7. Hydrolysis of L-alanyl-L-threonine, EC 3.4.11.23
   L-alanyl-L-threonine + H2O <=> L-alanine + L-threonine  (cytosol)
   Genes: (g.239717.CDS.503 or g.239717.CDS.1946) or g.239717.CDS.1862 or g.239717.CDS.213

8. Hydrolysis of L-methionyl-L-alanine, EC 3.4.11.23
   H2O + L-methionyl-L-alanine <=> L-alanine + L-methionine  (cytosol)
   Genes: (g.239717.CDS.503 or g.239717.CDS.1946) or g.239717.CDS.1862 or g.239717.CDS.213

9. Hydrolysis of Glycyl-L-methionine, EC 3.4.11.23
   Glycyl-L-methionine + H2O <=> Glycine + L-methionine  (cytosol)
   Genes: (g.239717.CDS.503 or g.239717.CDS.1946) or g.239717.CDS.1862 or g.239717.CDS.213

10. Hydrolysis of Glycyl-L-asparagine, EC 3.4.11.23
   Glycyl-L-asparagine + H2O <=> L-asparagine + Glycine  (cytosol)
   Genes: (g.239717.CDS.1946 or g.239717.CDS.503) or g.239717.CDS.1862 or g.239717.CDS.213

11. Hydrolysis of Glycyl-L-aspartate, EC 3.4.11.23
   Glycyl-L-aspartate + H2O <=> L-aspartate + Glycine  (cytosol)
   Genes: (g.239717.CDS.1946 or g.239717.CDS.503) or g.239717.CDS.1862 or g.239717.CDS.213

12. Hydrolysis of Glycyl-L-glutamine, EC 3.4.11.23
   Glycyl-L-glutamine + H2O <=> L-glutamine + Glycine  (cytosol)
   Genes: (g.239717.CDS.1946 or g.239717.CDS.503) or g.239717.CDS.1862 or g.239717.CDS.213

13. Hydrolysis of Glycyl-L-glutamate, EC 3.4.11.23
   Glycyl-L-glutamate + H2O <=> L-glutamate + Glycine  (cytosol)
   Genes: (g.239717.CDS.1946 or g.239717.CDS.503) or g.239717.CDS.1862 or g.239717.CDS.213

14. Hydrolysis of Glycylleucine, EC 3.4.11.2
   Glycylleucine + H2O <=> Glycine + L-leucine  (cytosol)
   Genes: (g.239717.CDS.503 or g.239717.CDS.1946) or g.239717.CDS.1862 or g.239717.CDS.213

15. Hydrolysis of Glycylphenylalanine, EC 3.4.11.2
   Glycylphenylalanine + H2O <=> Glycine + L-phenylalanine  (cytosol)
   Genes: (g.239717.CDS.1946 or g.239717.CDS.503) or g.239717.CDS.1862 or g.239717.CDS.213

16. Hydrolysis of Prolylglycine, EC 3.4.13.18
   Glycylproline + H2O <=> Glycine + L-proline  (cytosol)
   Genes: (g.239717.CDS.1946 or g.239717.CDS.503) or g.239717.CDS.1862 or g.239717.CDS.213

17. Hydrolysis of Glycyl-L-tyrosine, EC 3.4.11.23
   Glycyl-L-tyrosine + H2O <=> Glycine + L-tyrosine  (cytosol)
   Genes: (g.239717.CDS.1946 or g.239717.CDS.503) or g.239717.CDS.1862 or g.239717.CDS.213

18. Gly-Cys aminopeptidase
   Gly-Cys + H2O => L-cysteine + Glycine  (cytosol)
   Genes: (g.239717.CDS.503 or g.239717.CDS.1946) or g.239717.CDS.1862 or g.239717.CDS.213